AGORA2 Paeniclostridium sordellii SSCC33587: Pyruvate metabolism
Organism: Paeniclostridium sordellii SSCC33587
18 reactions and 21 genes.
Reactions are grouped by the subsystem they have in other AGORA2 strains.

- Aminoacetaldehyde + H2O + NAD+ <=> Glycine + 2 H+ + NADH in the cytoplasm. aldehyde dehydrogenase (aminoacetaldehyde, nad[c]) (EC 1.2.1.3), encoded by Paeniclostridium_sordellii_SSCC33587__.RAST.CDS.426.
- Acetaldehyde + CoA + NAD+ <=> Acetyl-CoA + H+ + NADH in the cytoplasm. acetaldehyde dehydrogenase (acetylating) (EC 1.2.1.10), encoded by Paeniclostridium_sordellii_SSCC33587__.RAST.CDS.2859.
- Acetyl-CoA + Carboxybiotin-carboxyl-carrier protein => Holocarboxylase (biotin covalent bound to Lys residue of apoC) + Malonyl-CoA in the cytoplasm. Acetyl-CoA:carbon-dioxide ligase (ADP-forming) (EC 6.4.1.2), encoded by (Paeniclostridium_sordellii_SSCC33587__.RAST.CDS.895 or Paeniclostridium_sordellii_SSCC33587__.RAST.CDS.1490) and (Paeniclostridium_sordellii_SSCC33587__.RAST.CDS.1489 or Paeniclostridium_sordellii_SSCC33587__.RAST.CDS.895).
- Acetyl-CoA + CO2 + Reduced ferredoxin <=> CoA + Oxidized ferredoxin + H+ + Pyruvate in the cytoplasm. Pyruvate-flavodoxin oxidoreductase (EC 1.2.7.-) (EC 1.2.7.1), encoded by Paeniclostridium_sordellii_SSCC33587__.RAST.CDS.133 or Paeniclostridium_sordellii_SSCC33587__.RAST.CDS.2050.
- D-lactate + NAD+ <=> H+ + NADH + Pyruvate in the cytoplasm. D-Lactate Dehydrogenase (EC 1.1.1.28), encoded by Paeniclostridium_sordellii_SSCC33587__.RAST.CDS.2872.
- CoA + Pyruvate => Acetyl-CoA + Formate in the cytoplasm. pyruvate formate lyase (EC 2.3.1.54), encoded by Paeniclostridium_sordellii_SSCC33587__.RAST.CDS.807 or Paeniclostridium_sordellii_SSCC33587__.RAST.CDS.3234 or Paeniclostridium_sordellii_SSCC33587__.RAST.CDS.2957 or Paeniclostridium_sordellii_SSCC33587__.RAST.CDS.3235 or Paeniclostridium_sordellii_SSCC33587__.RAST.CDS.2956.
- Acetyl-CoA + phosphate <=> Acetyl phosphate + CoA in the cytoplasm. phosphotransacetylase (EC 2.3.1.8), no gene assigned.
- Acetate + ATP <=> Acetyl phosphate + ADP in the cytoplasm. acetate kinase (EC 2.7.2.1), encoded by Paeniclostridium_sordellii_SSCC33587__.RAST.CDS.2135.
- D-Glyceraldehyde + H+ + NADH <=> Glycerol + NAD+ in the cytoplasm. alcohol dehydrogenase (glycerol) (EC 1.1.1.1), encoded by Paeniclostridium_sordellii_SSCC33587__.RAST.CDS.2859 or Paeniclostridium_sordellii_SSCC33587__.RAST.CDS.1773.
- butanol + NAD+ <=> Butanal + H+ + NADH in the cytoplasm. alcohol dehydrogenase (butanol) (EC 1.1.1.-), encoded by Paeniclostridium_sordellii_SSCC33587__.RAST.CDS.1222 and unknown gene.
- 2 Ferricytochrome c + D-lactate => 2 Ferrocytochrome C + 2 H+ + Pyruvate in the cytoplasm. D-Lactate dehydrogenase irreversible (EC 1.1.2.4, 1.1.2.5), encoded by Paeniclostridium_sordellii_SSCC33587__.RAST.CDS.2872.
- D-lactate + Ubiquinone-8 => Pyruvate + Ubiquinol-8 in the cytoplasm. D-lactate dehydrogenase (EC 1.1.2.4), encoded by Paeniclostridium_sordellii_SSCC33587__.RAST.CDS.2872.
- 2 Ferricytochrome c + L-lactate => 2 Ferrocytochrome C + 2 H+ + Pyruvate in the cytoplasm. L-Lactate dehydrogenase, irreversible, encoded by Paeniclostridium_sordellii_SSCC33587__.RAST.CDS.1612 or Paeniclostridium_sordellii_SSCC33587__.RAST.CDS.2818.
- L-lactate + Ubiquinone-8 => Pyruvate + Ubiquinol-8 in the cytoplasm. L-Lactate dehydrogenase (ubiquinone) (EC 1.1.2.3), encoded by Paeniclostridium_sordellii_SSCC33587__.RAST.CDS.2818 or Paeniclostridium_sordellii_SSCC33587__.RAST.CDS.1612.
- L-lactate + Menaquinone 8 => Menaquinol 8 + Pyruvate in the cytoplasm. L-Lactate dehydrogenase (menaquinone) (EC 1.1.2.3), encoded by Paeniclostridium_sordellii_SSCC33587__.RAST.CDS.2818 or Paeniclostridium_sordellii_SSCC33587__.RAST.CDS.1612.
- L-malate + NADP+ => CO2 + NADPH + Pyruvate in the cytoplasm. Malic Enzyme (NADP) (EC 1.1.1.40), encoded by Paeniclostridium_sordellii_SSCC33587__.RAST.CDS.28.
- Dihydroxyacetone phosphate => methylglyoxal + phosphate in the cytoplasm. Methylglyoxal Synthase (EC 4.2.3.3), encoded by Paeniclostridium_sordellii_SSCC33587__.RAST.CDS.159.
- Reduced glutathione + methylglyoxal => (R)-S-lactoylglutathionate(1-) in the cytoplasm. Lactoylglutathione Lyase (EC 4.4.1.5), encoded by Paeniclostridium_sordellii_SSCC33587__.RAST.CDS.2545.

Genes: Paeniclostridium_sordellii_SSCC33587__.RAST.CDS.426, Paeniclostridium_sordellii_SSCC33587__.RAST.CDS.2859, Paeniclostridium_sordellii_SSCC33587__.RAST.CDS.895, Paeniclostridium_sordellii_SSCC33587__.RAST.CDS.1490, Paeniclostridium_sordellii_SSCC33587__.RAST.CDS.1489, Paeniclostridium_sordellii_SSCC33587__.RAST.CDS.2135, Paeniclostridium_sordellii_SSCC33587__.RAST.CDS.1773, Paeniclostridium_sordellii_SSCC33587__.RAST.CDS.1222, Paeniclostridium_sordellii_SSCC33587__.RAST.CDS.2872, Paeniclostridium_sordellii_SSCC33587__.RAST.CDS.2545, Paeniclostridium_sordellii_SSCC33587__.RAST.CDS.1612, Paeniclostridium_sordellii_SSCC33587__.RAST.CDS.2818, Paeniclostridium_sordellii_SSCC33587__.RAST.CDS.28, Paeniclostridium_sordellii_SSCC33587__.RAST.CDS.159, Paeniclostridium_sordellii_SSCC33587__.RAST.CDS.807, Paeniclostridium_sordellii_SSCC33587__.RAST.CDS.3234, Paeniclostridium_sordellii_SSCC33587__.RAST.CDS.2957, Paeniclostridium_sordellii_SSCC33587__.RAST.CDS.3235, Paeniclostridium_sordellii_SSCC33587__.RAST.CDS.2956, Paeniclostridium_sordellii_SSCC33587__.RAST.CDS.133, Paeniclostridium_sordellii_SSCC33587__.RAST.CDS.2050